Pyrroloquinoline quinone biosynthesis in Methylacidimicrobium cyclopophantes

Class: Cofactor biosynthesis. Proteins placed by automatic annotation (unreviewed entries).

Member: pyrroloquinoline-quinone synthase (EC 1.3.3.11). Genes: pqqC (MAMC_01107, A0A5E6MK81)
  6-(2-amino-2-carboxyethyl)-7,8-dioxo-1,2,3,4,7,8-hexahydroquinoline-2,4-dicarboxylate + 3 O2 = pyrroloquinoline quinone + 2 H2O2 + 2 H2O + H(+) [RHEA:10692]
Other members. Genes: pqqD (MAMC_01108, A0A5E6MB81), pqqB (MAMC_01106, A0A5E6MDP7)
